Pantothenate biosynthesis II

Organism: Trifolium pratense
Source: Plant Reactome R-TPR-1119544; GO: pantothenate biosynthetic process (GO:0015940)

Inferred computationally, by protein orthology, from the curated rice pathway; names of forms and residue numbers follow that pathway's proteins.

Part of: Cofactor biosyntheses

Steps, following the curated links (steps without a link are placed after those that make their inputs):

(1) Branched-chain amino acid aminotransferase
Reaction: 2OG + L-Val → KIV + L-Glu
Location: cytosol
Catalysed by: branched-chain-amino-acid transaminase, branched-chain-amino-acid:2-oxoglutarate transaminase activity (EC 2.6.1.42)
Where:
  2OG = 2-oxoglutarate(2-)
  L-Val = L-valine zwitterion
  KIV = 3-methyl-2-oxobutanoate
  L-Glu = L-glutamate(1-)
  branched-chain-amino-acid transaminase = any of Tp57577_TGAC_v2_gene27860, Tp57577_TGAC_v2_gene3085
Follows, from another pathway: dihydroxy-acid dehydratase (in Valine biosynthesis)
Followed by: step 2

(2) 3-methyl-2-oxobutanoate hydroxymethyltransferase
Reaction: 5,10-methylene-THF + KIV + H2O → 2-dehydropantoate + THF
Location: cytosol
Catalysed by: Homologues of 3-methyl-2-oxobutanoate hydroxymethyltransferase (LOC_OS01G12560.1), 3-methyl-2-oxobutanoate hydroxymethyltransferase activity (EC 2.1.2.11)
Where:
  5,10-methylene-THF = (6R)-5,10-methylenetetrahydrofolic acid
  2-dehydropantoate = 2-dehydropantoic acid
  THF = (6S)-5,6,7,8-tetrahydrofolate(2-)
  Homologues of 3-methyl-2-oxobutanoate hydroxymethyltransferase (LOC_OS01G12560.1) = any of Tp57577_TGAC_v2_gene37181, LOC123885782, Tp57577_TGAC_v2_gene28294

(3) Pantoate--beta-alanine ligase
Reaction: L-pantoate + b-Ala + ATP → PanK + PPi + AMP
Location: cytosol
Catalysed by: Tp57577_TGAC_v2_gene15281, pantoate-beta-alanine ligase activity (EC 6.3.2.1)
Where:
  L-pantoate = (R)-pantoate
  b-Ala = beta-alanine zwitterion
  PanK = (R)-pantothenate
Leads on, in another pathway, to: Pantothenate kinase (in Pantothenate and coenzyme A biosynthesis III)

Members (6): LOC123885782, Tp57577_TGAC_v2_gene15281, Tp57577_TGAC_v2_gene27860, Tp57577_TGAC_v2_gene28294, Tp57577_TGAC_v2_gene3085, Tp57577_TGAC_v2_gene37181